Pathway: Pentose and glucuronate interconversions - Staphylococcus kloosii
KEGG pathway skl00040
Organism: Staphylococcus kloosii (Prokaryotes > Bacteria > Bacilli > Staphylococcus)
The steps and any description are KEGG's general ones. This genome's genes are matched to them by orthology.
Class: Metabolism > Carbohydrate metabolism

## Reactions
  beta-D-Glucuronoside => D-Glucuronate. H2O + beta-D-Glucuronoside <=> D-Glucuronate + Alcohol (R01478, EC 3.2.1.31). Catalysed by beta-glucuronidase: C7J89_03820.
  Xylitol <=> D-Xylulose. Xylitol + NAD+ <=> D-Xylulose + NADH + H+ (R01896, EC 1.1.1.14). Catalysed by L-iditol 2-dehydrogenase: C7J89_01610.
  D-Xylulose <=> D-Xylulose 5-phosphate. ATP + D-Xylulose <=> ADP + D-Xylulose 5-phosphate (R01639, EC 2.7.1.17). Catalysed by xylulokinase: xylB (C7J89_03100).
  D-Glucose 1-phosphate => UDP-glucose. UTP + D-Glucose 1-phosphate <=> Diphosphate + UDP-glucose (R00289, EC 2.7.7.9). Catalysed by UTP--glucose-1-phosphate uridylyltransferase: galU (C7J89_02285), galU (C7J89_11990).
  D-Glucuronate <=> D-Fructuronate (R01482, EC 5.3.1.12). Catalysed by glucuronate isomerase: C7J89_12825.
  D-Mannonate <=> 2-Dehydro-3-deoxy-D-gluconate. D-Mannonate <=> 2-Dehydro-3-deoxy-D-gluconate + H2O (R05606, EC 4.2.1.8). Catalysed by mannonate dehydratase: C7J89_12820.
  D-Galacturonate <=> D-Tagaturonate (R01983, EC 5.3.1.12). Catalysed by glucuronate isomerase: C7J89_12825.
  3-Dehydro-L-gulonate 6-phosphate => L-Xylulose 5-phosphate. 3-Dehydro-L-gulonate 6-phosphate + H+ <=> L-Xylulose 5-phosphate + CO2 (R07125, EC 4.1.1.85). Catalysed by 3-dehydro-L-gulonate-6-phosphate decarboxylase: ulaD (C7J89_00625).
  2-Dehydro-3-deoxy-D-xylonate <=> Pyruvate. 2-Dehydro-3-deoxy-D-xylonate <=> Pyruvate + Glycolaldehyde (R01782, EC 4.1.2.28). Catalysed by 2-dehydro-3-deoxy-D-pentonate aldolase: dapA (C7J89_02195).
  D-Ribulose 5-phosphate <=> D-Xylulose 5-phosphate (R01529, EC 5.1.3.1). Catalysed by ribulose-phosphate 3-epimerase: C7J89_09725.
  D-Ribitol 5-phosphate <=> D-Ribulose 5-phosphate. D-Ribitol 5-phosphate + NADP+ <=> D-Ribulose 5-phosphate + NADPH + H+ (R01525, EC 1.1.1.405). Catalysed by ribitol-5-phosphate 2-dehydrogenase (NADP+): C7J89_03590.
  D-Ribulose <=> D-Ribulose 5-phosphate. ATP + D-Ribulose <=> ADP + D-Ribulose 5-phosphate (R01526, EC 2.7.1.16). Catalysed by L-ribulokinase: C7J89_04385, C7J89_12785.
  L-Arabinose <=> L-Ribulose (R01761, EC 5.3.1.4). Catalysed by L-arabinose isomerase: C7J89_02130.
  L-Ribulose <=> L-Ribulose 5-phosphate. ATP + L-Ribulose <=> ADP + L-Ribulose 5-phosphate (R02439, EC 2.7.1.16). Catalysed by L-ribulokinase: C7J89_04385, C7J89_12785.
  L-Ribulose 5-phosphate <=> L-Xylulose 5-phosphate (R03244, EC 5.1.3.22). Catalysed by L-ribulose-5-phosphate 3-epimerase: C7J89_00620.
  L-Ribulose 5-phosphate <=> D-Xylulose 5-phosphate (R05850, EC 5.1.3.4). Catalysed by L-ribulose-5-phosphate 4-epimerase: araD (C7J89_00615), araD (C7J89_02125).
  D-Ribitol 5-phosphate <=> CDP-ribitol. CTP + D-Ribitol 5-phosphate <=> Diphosphate + CDP-ribitol (R02921, EC 2.7.7.40). Catalysed by D-ribitol-5-phosphate cytidylyltransferase: C7J89_03585.

## Compounds on the reference map, across all species
Pyruvate; 2-Oxoglutarate; UDP-glucose; D-Glucose 1-phosphate; Glycerone phosphate; Glycerol; UDP-glucuronate; D-Xylose; D-Glucuronate; D-Ribulose 5-phosphate; 2-Dehydro-3-deoxy-D-gluconate; D-Arabinose; D-Xylulose 5-phosphate; L-Arabinose; Glycolaldehyde; D-Ribulose; D-Xylulose; L-Xylulose; D-Galacturonate; Xylitol; 2,5-Dioxopentanoate; Pectate; Ribitol; D-Lyxose; D-Xylonate; L-Ribulose; D-Mannonate; L-Arabitol; D-Tagaturonate; 3-Dehydro-L-gulonate; Pectin; CDP-ribitol; L-Gulonate; D-Altronate; D-Fructuronate; D-Ribitol 5-phosphate; L-Ribulose 5-phosphate; L-Lyxose; D-Arabitol; D-Xylonolactone; Digalacturonate; L-Glyceraldehyde; D-Xylono-1,4-lactone; beta-D-Glucuronoside; L-Xylulose 5-phosphate; 2-Dehydro-3-deoxy-D-xylonate; 5-Dehydro-4-deoxy-D-glucuronate; (4S)-4,6-Dihydroxy-2,5-dioxohexanoate; (4R,5S)-4,5,6-Trihydroxy-2,3-dioxohexanoate; D-Glucuronate 1-phosphate; L-Xylonate; L-Lyxonate; 4-(4-Deoxy-alpha-D-gluc-4-enuronosyl)-D-galacturonate; L-Xylulose 1-phosphate; 3-Dehydro-L-gulonate 6-phosphate; L-Galactonate; 2-Dehydro-3-deoxy-L-galactonate; D-Ribulose 1-phosphate; 4-Deoxy-L-threo-hex-4-enopyranuronate

## Related pathways
  Glycolysis / Gluconeogenesis; Citrate cycle (TCA cycle); Pentose phosphate pathway; Galactose metabolism; Ascorbate and aldarate metabolism; Starch and sucrose metabolism; Amino sugar and nucleotide sugar metabolism; Glycerolipid metabolism; Inositol phosphate metabolism; Riboflavin metabolism
